S-methyl-5-thio-α-D-ribose 1-phosphate degradation I

Organism: Phaseolus vulgaris
Source: CommonbeanCyc enzyme list, placed on PMN pathways by enzyme name (computationally predicted pathway/genome database)

Reaction steps:
1. S-methyl-5-thio-α-D-ribose 1-phosphate => 5-(methylsulfanyl)-ribulose 1-phosphate (EC 5.3.1.23; 5.3.1.23-RXN)
   enzyme: 5-methylthioribose-1-phosphate isomerase, encoded by Phvul.009G226400
2. 5-(methylsulfanyl)-ribulose 1-phosphate => 5-(methylsulfanyl)-2,3-dioxopentyl 1-phosphate + H2O (EC 4.2.1.109; R145-RXN)
   enzyme: methylthioribulose-1-phosphate dehydratase, encoded by Phvul.005G072900
3. 5-(methylsulfanyl)-2,3-dioxopentyl 1-phosphate => H+ + 2-hydroxy-5-(methylsulfanyl)-3-oxopent-1-enyl 1-phosphate (EC 5.3.2.5; R82-RXN)
   no enzyme is linked to this step in the database
4. 2-hydroxy-5-(methylsulfanyl)-3-oxopent-1-enyl 1-phosphate + H2O => 1,2-dihydroxy-5-(methylsulfanyl)pent-1-en-3-one + phosphate (EC 3.1.3.87; R83-RXN)
   no enzyme is linked to this step in the database
5. 1,2-dihydroxy-5-(methylsulfanyl)pent-1-en-3-one + dioxygen => H+ + 4-(methylsulfanyl)-2-oxobutanoate + formate (EC 1.13.11.54; R147-RXN)
   enzyme: 1,2-dihydroxy-5-(methylthio)pent-1-en-3-one:oxygen oxidoreductase (formate-forming), encoded by Phvul.007G061500, Phvul.007G061700
6. 2-oxoglutaramate + L-methionine <=> L-glutamine + 4-(methylsulfanyl)-2-oxobutanoate (EC 2.6.1; RXN-15650)
   enzyme: 2-oxo-4-methylthiobutanoate-glutamine aminotransferase, encoded by Phvul.009G122800, Phvul.007G216600, Phvul.009G122900
7. 2-oxoglutaramate + H2O => 2-oxoglutarate + ammonium (EC 3.5.1.3, 3.5.1.111; RXN-13072)
   no enzyme is linked to this step in the database

Genes (7): Phvul.009G226400, Phvul.005G072900, Phvul.007G061500, Phvul.007G061700, Phvul.009G122800, Phvul.007G216600, Phvul.009G122900

Identifier: PWY-4361
Pathway class: S-methyl-5-thio-α-D-ribose 1-phosphate Degradation
Part of: L-methionine salvage cycle II (plants)
Linked pathways: S-methyl-5-thio-α-D-ribose 1-phosphate -> S-methyl-5'-thioadenosine degradation II; L-methionine -> S-adenosyl-L-methionine biosynthesis

Summary (from the reference record of this pathway):
General Background Polyamines, organic molecules with multiple amino groups, are critical for proper regulation of the cell cycle, and are synthesized in large amounts in rapidly growing cells. During polyamine synthesis L-methionine is consumed through the utilization of S-adenosyl-L-methionine (SAM), in a reaction that releases S-methyl-5'-thioadenosine (MTA) (see the pathway spermidine biosynthesis I for an example). MTA is a strong inhibitor of polyamine biosynthesis and transmethylation reactions, and its concentration is tightly regulated. This control is achieved through the methionine salvage I (bacteria and plants) pathway, where MTA is recycled through a series of reactions that convert its 5-methylthio-D-ribose moiety to L-methionine. About This Pathway The methionine salvage pathway is found in a wide variety of organisms, including bacteria, protozoa, plants and mammals. It has been partially characterized for a number of organisms, including rat [PMID 7852397, 7068632, 7007366], plants, yeast [PMID 3906034], bacteria and protozal parasites [PMID 8585735, 11443076]. The best characterized pathway is from the Gram-negative bacterium Klebsiella pneumoniae [PMID 8694776, 11371200, 9880484, 7852397, 8227039]. However, the initial steps of the methionine salvage pathway, between S-methyl-5'-thioadenosine (MTA) and 5-methylthioribulose-1-phosphate (MTRP), are different between microorganisms (such as the bacteria Klebsiella pneumoniae [PMID 8694776] and Bacillus subtilis [PMID 12022921]), protozoa (such as Giardia intestinalis and Plasmodium falciparum [PMID 2854458]) and mammalian cells. This pathway shows the methionine salvage pathway utilized by most bacteria. In all cases, MTRP is subsequently recycled to L-methionine by the same route. This metabolic differences in the first step of the pathway are being exploited for developing new drugs targeted against pathogenic microorganisms that utilize the MTA nucleosidase-MTR kinase pathway [PMID 2854458, 2153115, 1929327]. MTRP is coverted to 5-(methylthio)-2,3-dioxopentyl phosphate by the extraction of a water molecule, and the later is converted to 1,2-dihydroxy-5-(methylthio)pent-1-en-3-one by the enzyme 2,3-diketo-5-methylthiopentyl-1-phosphate enolase, which at least in some strains, such as Bacillus subtilis, is a member of the RubisCO protein family [PMID 17352497]. 1,2-dihydroxy-5-(methylthio)pent-1-en-3-one can be oxidized to 2-oxo-4-methylthiobutanoate (KMTB) non-enzymatically in the presence of air [PMID 7852397]. However, in the cell this reaction is catalyzed by the enzyme acireductone dioxygenase [Ni(II)-requiring] [PMID 11371200, 9880484]. It is yet unknown whether the non-enzymatic reaction occurs in vivo [PMID 7852397]. 1,2-dihydroxy-5-(methylthio)pent-1-en-3-one can also be oxidized to formate and 3-S-methylmercaptopropionate, which is a shunt of the methionine salvage pathway (see methylthiopropionate biosynthesis) [PMID 11371200, 9880484, 7852397]. Interestingly, the two reactions are catalyzed by enzymes that share a common polypeptide sequence and differ only in the metal ion present. The Fe-ARD enzyme catalyzes the conversion to 2-oxo-4-methylthiobutanoate, while the Ni-ARD enzyme produces 3-S-methylmercaptopropionate [PMID 12022880]. The purpose of this off-pathway reaction is yet unknown; it may, however, provide a mechanism for regulating L-methionine levels in vivo [PMID 11371200]. This Pathway in Plants: In plants, this methionine recycling pathway is known as the MTA or Yang Cycle. While studying the production of ethylene in apple fruit tissue, Baur and Yang noted that, although methionine was in quantities sufficient for the production of ethylene only for a few hours, ethylene was being produced for months. Since no volatile sulfur was detected, it was postulated that it was recycled to replenish the methionine pool. It was later shown that the methylthio group of MTA was recycled to methionine via 5'-methylthioribose (MTR) and 5'-methylthioribose-1-phosphate (MTR-1-P). It was initially thought that this methylthio group was transferred to a four carbon acceptor molecule such as homoserine to regenerate methionine. Later studies however showed that in plants, like in yeast cells, rat liver and bacterial extracts, the ribose moiety of MTA was also incorporated into the 2-aminobutyrate moiety of methionine. In animals, MTA is also recycled to methionine but not through the production of MTR. Instead, MTA is phosphorolytically cleaved by MTA phosphorylase (EC 2.4.2.28) to yield MTR-1-P. Although the participation of α-keto-γ-methylthiobutyric acid (KMB) as an intermediate in the Yang Cycle has been demonstrated in avocado extracts, little is known of the exact nature of the intermediates involved in the rest of the cycle. Key Notes on the plant Enzymes: Few enzymes have been characterized in plants for this pathway, and even fewer have been characterized with nucleic and/or protein sequences. The section of the pathway from SAM to MTR is fairly well characterized with enzymes purified from several species: methionine-adenosyltransferases (SAM), ACC synthases, MTA nucleosidases and MTR kinases. The latter part of the pathway, leading to the formation of KMB, has proven elusive. The conversion of KMB to methionine appears to occur rapidly as KMB does not seem to accumulate in plants. Recently, an enzyme from rice catalyzing the Fe2+-acireductone dioxygenase step (EC 1.13.11.54) has been isolated. This enzyme appears to have a preference for Fe2+ rather than Ni2+ suggesting the enzyme might be involved mostly in the methionine salvage I (bacteria and plants) rather than the shunt pathway producing the cytotoxic compound 3-S-methylthiopropionate (methylthiopropionate biosynthesis) [PMID 16297065]. Review: [PMID 19946895]
